One subsystem of AGORA2 Chlorobium phaeobacteroides BS1, a genome-scale metabolic model of Chlorobium phaeobacteroides BS1, version 2.01: 7 reactions and 8 genes.

reaction | equation | compartment | EC | gene rule | PMID
N-acetyl-L,L-diaminopimelate deacetylase | H2O + N6-Acetyl-LL-2,6-diaminoheptanedioate <-> LL-2,6-Diaminoheptanedioate + Acetate | cytosol | 3.5.1.47 | CPHAMN1_RS06555 | -
diaminopimelate epimerase | LL-2,6-Diaminoheptanedioate <-> meso-2,6-Diaminoheptanedioate | cytosol | 5.1.1.7 | CPHAMN1_RS01540 | -
diaminopimelate decarboxylase | meso-2,6-Diaminoheptanedioate + H+ -> CO2 + L-lysine | cytosol | 4.1.1.20 | CPHAMN1_RS04840 | -
Lysine 2,3-aminomutase (EC 5.4.3.2) | L-lysine <-> (3S)-3,6-Diaminohexanoate | cytosol | 5.4.3.2 | CPHAMN1_RS07025 or CPHAMN1_RS08215 or CPHAMN1_RS06940 | -
homocitrate synthase | Acetyl-CoA + 2-Oxoglutarate + H2O -> CoA + H+ + Homocitrate | cytosol | 2.3.3.14 | CPHAMN1_RS08710 | -
L-2-Amino-6-oxopimelate conversion to 2,3,4,5-Tetrahydrodipicolinate (spontaneous) | L-2-Amino-6-oxopimelate -> H2O + H+ + 2,3,4,5-Tetrahydrodipicolinate | cytosol | - | - | -
tetrahydrodipicolinate succinylase | H2O + Succinyl-CoA + 2,3,4,5-Tetrahydrodipicolinate -> CoA + N-Succinyl-2-L-amino-6-oxoheptanedioate | cytosol | 2.3.1.117 | CPHAMN1_RS00095 | -

Subsystem: Lysine metabolism